# Neuroactive ligand-receptor interaction - Pecten maximus (king scallop)
KEGG pathway pmax04080
Organism: Pecten maximus (king scallop) (Eukaryotes > Animals > other Protostomes > Mollusks)
The steps and any description are KEGG's general ones. This genome's genes are matched to them by orthology.
Class: Environmental Information Processing > Signaling molecules and interaction

## Interactions and regulation (reference wiring, genes placed by orthology)
  Acetylcholine activates 117331682 [CHRM1] group (117331682 [CHRM1], 117336817 [CHRM2], 117331262 [CHRM4], 117330194 [CHRMN]).
  L-Adrenaline/L-Noradrenaline activates 117316709 [ADRA2A] group (117316709 [ADRA2A], 117317999 [ADRA2A], 117336609 [ADRA2A], 117316680 [ADRA2B]).
  Dopamine activates 117339196 [DRD1] group (117339196 [DRD1], 117316402 [DRD2], 117329988 [DRD2], 117343003 [DRD2], 117344895 [DRD2], 117321567 [DRD5], 117339716 [DRD1N]).
  Anandamide/2-Arachidonoylglycerol activates 117342818 [CNR2].
  Calcitonin activates 117343658 [CALCRL].
  117317617 [LYPD6] activates 117330729 [CHRNA1] group (117330729 [CHRNA1], 117315664 [CHRNA3], 117317608 [CHRNA3], 117317610 [CHRNA3], 117326730 [CHRNA5], 117332859 [CHRNA5], 117323686 [CHRNA6], 117333989 [CHRNA6], 117328001 [CHRNA9], 117327103 [CHRNB1], 117336472 [CHRNB1], 117343970 [CHRNB4], 117317889 [CHRND], 117342341 [CHRND]).
  N-Acetylaspartylglutamate activates 117328198 [GRIN1]/117327266 [GRIN2B].
  4-Aminobutanoate activates 117328995 [GABRA] group (117328995 [GABRA], 117330119 [GABRA], 117329439 [GABRB], 117316025 [GABRG], 117336503 [GABRR]).
  Acetylcholine activates 117330729 [CHRNA1] group.
  Serotonin activates 117314662 [HTR1] group (117314662 [HTR1], 117343234 [HTR1], 117343002 [HTR2], 117345122 [HTR6], 117339113 [HTR7]).
  Histamine activates 117331155 [HRH1]/117321564 [HRH3].
  ATP/UTP/ADP activates 117333653 [P2RX4].
  L-Glutamate activates 117329527 [GRIA2]/117328198 [GRIN1]/117327266 [GRIN2B].
  L-Aspartate activates 117329527 [GRIA2]/117328198 [GRIN1]/117327266 [GRIN2B].
  L-Cysteate activates 117329527 [GRIA2]/117328198 [GRIN1]/117327266 [GRIN2B].
  L-Homocysteic acid activates 117329527 [GRIA2]/117328198 [GRIN1]/117327266 [GRIN2B].
  117322505 [PYY] activates 117339985 [NPY1R]/117339311 [GPR83].
  117323065 [GPHA2] activates 117324133 [TSHR].
  Melatonin activates 117330394 [MTNR1A]/117338848 [MTNR1B].
  1-Acyl-sn-glycerol 3-phosphate activates 117337024 [LPAR4].
  Glycine activates 117329630 [GLRA2] group (117329630 [GLRA2], 117328798 [GLRA3], 117335978 [GLRA3], 117336365 [GLRA3]).
  beta-Alanine activates 117329630 [GLRA2] group.
  Taurine activates 117329630 [GLRA2] group.
  Bombesin activates 117316519 [BRS3].
  Morphine activates 117321566 [OPRD1].
  Endomorphin-1/Endomorphin-2 activates 117321566 [OPRD1].
  Prostaglandin E2 activates 117325029 [PTGER4] group (117325029 [PTGER4], 117325124 [PTGER4], 117325421 [PTGER4], 117325422 [PTGER4]).
  Porphyrin activates 117328077 [TSPO].
  L-Glutamate/L-Aspartate/L-Cysteate activates 117331209 [GRM2] group (117331209 [GRM2], 117330813 [GRM3], 117327854 [GRM5], 117330722 [GRM6], 117344871 [GRM7]).
  Triiodothyronine/Thyroxine activates 117317400 [THRB].
  Adenosine activates 117340228 [ADORA2A].
  ATP/UTP/ADP activates 117337024 [LPAR4].
  Progesterone activates 117329026 [PGRMC1_2].
  Progesterone activates 117329026 [PGRMC1_2].

## Genes
  117317876: trypsin beta-like [K01312; EC 3.4.21.4]
  117330388: CUB and sushi domain-containing protein 2-like [K01313; EC 3.4.21.5]
  117328445: zonadhesin-like [K01315; EC 3.4.21.7]
  117339329: suppressor of tumorigenicity 14 protein-like isoform X1 [K01315; EC 3.4.21.7]
  117318129: C3a anaphylatoxin chemotactic receptor [K04009]
  117331682: muscarinic acetylcholine receptor M1 [K04129]
  117336817: muscarinic acetylcholine receptor M2 [K04130]
  117331262: muscarinic acetylcholine receptor M4 [K04132]
  117330194: muscarinic acetylcholine receptor [K04134]
  117316709: gastrin/cholecystokinin type B receptor-like [K04138]
  117317999: uncharacterized protein LOC117317999 [K04138]
  117336609: uncharacterized protein LOC117336609 [K04138]
  117316680: adrenergic receptor alpha-2B [K04139]
  117339196: dopamine receptor D1 [K04144]
  117316402: D(2) dopamine receptor A-like [K04145]
  117329988: uncharacterized protein LOC117329988 [K04145]
  117343003: 5-hydroxytryptamine receptor 2C-like [K04145]
  117344895: alpha-1D adrenergic receptor-like [K04145]
  117339716: dopamine receptor D1-like [K04148]
  117331155: histamine receptor H1 [K04149]
  117321564: uncharacterized protein LOC117321564 [K04151]
  117314662: 5-hydroxytryptamine receptor 1A-alpha-like [K04153]
  117343234: 5-hydroxytryptamine receptor-like [K04153]
  117343002: 5-hydroxytryptamine receptor 2 [K04157]
  117345122: 5-hydroxytryptamine receptor 6 [K04162]
  117339113: 5-hydroxytryptamine receptor 7 [K04163]
  117316519: LOW QUALITY PROTEIN: uncharacterized protein LOC117316519 [K04170]
  117316287: orexin receptor type 2-like [K04194]
  117322665: nematocin receptor 2-like [K04194]
  117323921: alpha-2Da adrenergic receptor-like [K04194]
  117345398: cholecystokinin receptor type A-like [K04194]
  117339985: neuropeptide Y receptor type 1 [K04204]
  117339311: probable G-protein coupled receptor 83 [K04210]
  117321566: delta-type opioid receptor [K04213]
  117338184: somatostatin receptor 1 [K04217]
  117333727: QRFP-like peptide receptor [K04224]
  117318019: arginine vasopressin receptor 1B [K04227]
  117318609: galanin receptor 1 [K04230]
  117336735: growth hormone secretagogue receptor type 1-like [K04238]
  117326378: orexin receptor type 1-like isoform X1 [K04239]
  117324133: thyrotropin receptor [K04249]
  117325029: prostaglandin E2 receptor EP4 subtype-like [K04261]
  117325124: prostaglandin E2 receptor EP4 subtype-like [K04261]
  117325421: prostaglandin E2 receptor EP4 subtype-like [K04261]
  117325422: prostaglandin E2 receptor EP4 subtype-like [K04261]
  117340228: adenosine receptor A2a-like [K04266]
  117337024: sex peptide receptor-like [K04275]
  117342818: cannabinoid receptor 2 [K04278]
  117322806: sex peptide receptor-like [K04282]
  117329703: FMRFamide receptor-like [K04284]
  117330394: melatonin receptor type 1B-B-like [K04285]
  117338848: melatonin receptor type 1B-like isoform X1 [K04286]
  117336600: G-protein coupled receptor GRL101-like [K04307]
  117343658: calcitonin gene-related peptide type 1 receptor-like [K04577]
  117316740: glucagon receptor [K04583]
  117344008: secretin receptor-like [K04585]
  117327854: metabotropic glutamate receptor 5 [K04604]
  117331209: metabotropic glutamate receptor 2 [K04605]
  117330813: metabotropic glutamate receptor 3 [K04606]
  117330722: metabotropic glutamate receptor 6 [K04608]
  117344871: metabotropic glutamate receptor 7 [K04609]
  117330729: nicotinic acetylcholine receptor alpha-1 [K04803]
  117315664: neuronal acetylcholine receptor subunit alpha-3-like [K04805]
  117317608: neuronal acetylcholine receptor subunit alpha-3-like [K04805]
  117317610: neuronal acetylcholine receptor subunit alpha-3-like [K04805]
  117326730: neuronal acetylcholine receptor subunit alpha-5-like [K04807]
  117332859: acetylcholine receptor subunit beta-like [K04807]
  117323686: neuronal acetylcholine receptor subunit alpha-6-like [K04808]
  117333989: neuronal acetylcholine receptor subunit alpha-3-like [K04808]
  117328001: nicotinic acetylcholine receptor alpha-9 [K04810]
  117327103: acetylcholine receptor subunit beta-type lev-1-like [K04812]
  117336472: acetylcholine receptor subunit beta-like [K04812]
  117343970: LOW QUALITY PROTEIN: neuronal acetylcholine receptor subunit beta-2-like [K04815]
  117317889: acetylcholine receptor subunit delta-like [K04816]
  117342341: acetylcholine receptor subunit delta-like [K04816]
  117329462: neuromedin U receptor 2 [K05053]
  117328995: gamma-aminobutyric acid receptor alpha-like [K05175]
  117330119: gamma-aminobutyric acid receptor alpha-like [K05175]
  117329439: gamma-aminobutyric acid receptor subunit beta [K05181]
  117316025: gamma-aminobutyric acid receptor subunit rho-2-like [K05186]
  117336503: gamma-aminobutyric acid receptor subunit rho [K05190]
  117329630: glycine receptor subunit alpha-2-like [K05194]
  117328798: glycine receptor subunit alpha-3-like isoform X1 [K05195]
  117335978: glycine receptor subunit alphaZ1-like [K05195]
  117336365: glycine receptor subunit alpha-3-like isoform X1 [K05195]
  117329527: glutamate receptor-like isoform X1 [K05198]
  117328198: glutamate receptor ionotropic, NMDA 1 [K05208]
  117327266: glutamate receptor ionotropic, NMDA 2B-like [K05210]
  117333653: P2X purinoceptor 4 [K05218]
  117322505: peptide YY [K05233]
  117339816: oxytocin-neurophysin 1 [K05243]
  117328077: translocator protein-like [K05770]
  117321567: dopamine receptor D5 [K05840]
  117317400: thyroid hormone receptor beta [K08362]
  117317814: cardioacceleratory peptide receptor-like [K08376]
  117318157: cardioacceleratory peptide receptor-like [K08376]
  117336729: neuropeptide S receptor-like [K08376]
  117329026: membrane-associated progesterone receptor component 1-like [K17278]
  117317617: Ly-6/uPAR domain-containing protein 6 [K25367]
  117323065: glycoprotein hormone alpha-2 [K25483]
  117336114: opioid growth factor receptor [K27951]
